Proteasomal Pup-dependent pathway in Bifidobacterium aquikefiri

Class: Protein degradation. Proteins placed by automatic annotation (unreviewed entries).

Other members. Genes: BAQU_1670 (A0A261G233)
